Pathway: Glutathione metabolism - Mucilaginibacter gossypii
KEGG pathway mgos00480
Organism: Mucilaginibacter gossypii (Prokaryotes > Bacteria > Bacteroidota > Mucilaginibacter)
Projected from a reference pathway through KEGG orthologs, so not all of it need apply to this organism.
Class: Metabolism > Metabolism of other amino acids

## Reactions
- L-Glutamate => gamma-L-Glutamyl-L-cysteine. ATP + L-Glutamate + L-Cysteine <=> ADP + Orthophosphate + gamma-L-Glutamyl-L-cysteine (R00894, EC 6.3.2.2). Catalysed by glutamate---cysteine ligase / carboxylate-amine ligase: DIU38_018890.
- NADPH + Glutathione disulfide => NADP+ + Glutathione. 2 Glutathione + NADP+ <=> Glutathione disulfide + NADPH + H+ (R00115, EC 1.8.1.7). Catalysed by glutathione reductase (NADPH): DIU38_025580.
- Glutathione => Glutathione disulfide. Hydrogen peroxide + 2 Glutathione <=> Glutathione disulfide + 2 H2O (R00274, EC 1.11.1.9). Catalysed by glutathione peroxidase: DIU38_026470.
- Glutathione => Cys-Gly + L-Glutamate. Glutathione + H2O <=> Cys-Gly + L-Glutamate (R00494, EC 3.4.19.13). Catalysed by gamma-glutamyltranspeptidase / glutathione hydrolase: ggt (DIU38_030470).
- Cys-Gly => Glycine + L-Cysteine. Cys-Gly + H2O <=> L-Cysteine + Glycine (R00899, EC 3.4.11.2). Catalysed by aminopeptidase N: DIU38_008935, DIU38_009800, DIU38_026880, DIU38_031700.
- Glutathione + L-Amino acid => (5-L-Glutamyl)-L-amino acid + Cys-Gly. Glutathione + L-Amino acid <=> Cys-Gly + (5-L-Glutamyl)-L-amino acid (R01262, EC 2.3.2.2). Catalysed by gamma-glutamyltranspeptidase / glutathione hydrolase: ggt.
- R-S-Glutathione => R-S-Cysteinylglycine + L-Glutamate. R-S-Glutathione + H2O <=> R-S-Cysteinylglycine + L-Glutamate (R03916, EC 2.3.2.2). Catalysed by gamma-glutamyltranspeptidase / glutathione hydrolase: ggt.
- R-S-Cysteinylglycine => S-Substituted L-cysteine + Glycine. R-S-Cysteinylglycine + H2O <=> S-Substituted L-cysteine + Glycine (R04951, EC 3.4.11.2). Catalysed by aminopeptidase N: DIU38_008935, DIU38_009800, DIU38_026880, DIU38_031700.
- NADP+ => NADPH. Isocitrate + NADP+ <=> 2-Oxoglutarate + CO2 + NADPH + H+ (R00267, EC 1.1.1.42). Catalysed by isocitrate dehydrogenase: DIU38_000640.
- NADP+ => NADPH. 6-Phospho-D-gluconate + NADP+ <=> D-Ribulose 5-phosphate + CO2 + NADPH + H+ (R01528, EC 1.1.1.44). Catalysed by 6-phosphogluconate dehydrogenase: gndA (DIU38_028470).
- NADP+ => NADPH. beta-D-Glucose 6-phosphate + NADP+ <=> D-Glucono-1,5-lactone 6-phosphate + NADPH + H+ (R02736, EC 1.1.1.363, 1.1.1.49). Catalysed by glucose-6-phosphate 1-dehydrogenase: zwf (DIU38_028465).
